A KEGG organism pathway
Organism: Streptomyces alfalfae (Prokaryotes > Bacteria > Actinomycetota > Streptomyces)
Derived from the reference map by orthology, which does not show that the pathway is active here.

## Genes
  A7J05_20730: 5-formyltetrahydrofolate cyclo-ligase [K01934; EC 6.3.3.2]
  A7J05_11480: serine hydroxymethyltransferase [K00600; EC 2.1.2.1]
  A7J05_12020: serine hydroxymethyltransferase [K00600; EC 2.1.2.1]
  A7J05_30570: homocysteine S-methyltransferase [K00547; EC 2.1.1.10]
  A7J05_28770: methionine synthase [K00548; EC 2.1.1.13]

The pathway described above: Folate transport and metabolism - Streptomyces alfalfae
KEGG pathway ssia04981
Class: Organismal Systems > Digestive system
